A KEGG organism pathway
Organism: Pseudoalteromonas spongiae (Prokaryotes > Bacteria > other Gammaproteobacteria > Pseudoalteromonas)
Projected from a reference pathway through KEGG orthologs, so not all of it need apply to this organism.

Reactions
* epsilon-Caprolactone => 6-Hydroxyhexanoic acid. epsilon-Caprolactone + H2O <=> 6-Hydroxyhexanoic acid (R03751, EC 3.1.1.17). Catalysed by gluconolactonase: gnl (PSPO_b1254).
* 5-Carboxy-2-pentenoyl-CoA => (3S)-3-Hydroxyadipyl-CoA. 5-Carboxy-2-pentenoyl-CoA + H2O <=> (3S)-3-Hydroxyadipyl-CoA (R06942, EC 4.2.1.17). Catalysed by 3-hydroxyacyl-CoA dehydrogenase / enoyl-CoA hydratase / 3-hydroxybutyryl-CoA epimerase: fadJ (PSPO_a0939); 3-hydroxyacyl-CoA dehydrogenase / enoyl-CoA hydratase / 3-hydroxybutyryl-CoA epimerase / enoyl-CoA isomerase: fadB (PSPO_a0012).
* (3S)-3-Hydroxyadipyl-CoA => 3-Oxoadipyl-CoA. (3S)-3-Hydroxyadipyl-CoA + NAD+ <=> 3-Oxoadipyl-CoA + NADH + H+ (R06941, EC 1.1.1.35). Catalysed by 3-hydroxyacyl-CoA dehydrogenase / enoyl-CoA hydratase / 3-hydroxybutyryl-CoA epimerase: fadJ; 3-hydroxyacyl-CoA dehydrogenase / enoyl-CoA hydratase / 3-hydroxybutyryl-CoA epimerase / enoyl-CoA isomerase: fadB.

This pathway is Caprolactam degradation - Pseudoalteromonas spongiae.
KEGG pathway pspo00930
Class: Metabolism > Xenobiotics biodegradation and metabolism
